A KEGG organism pathway
Organism: Actinokineospora sp. UTMC 2448 (Prokaryotes > Bacteria > Actinomycetota > Actinokineospora)
Projected from a reference pathway through KEGG orthologs, so not all of it need apply to this organism.

[Reactions]
  Dolichyl phosphate D-mannose + [Protein]-L-serine <=> Dolichyl phosphate + G13027 (R07620, EC 2.4.1.109). Catalysed by dolichyl-phosphate-mannose-protein mannosyltransferase: pmt (Actkin_00635).

The pathway described above: Other types of O-glycan biosynthesis - Actinokineospora sp. UTMC 2448
KEGG pathway actu00514
Class: Metabolism > Glycan biosynthesis and metabolism
